FoxO signaling pathway - Drosophila ananassae
KEGG pathway dan04068
Organism: Drosophila ananassae (Eukaryotes > Animals > Insects > Diptera)
The steps and any description are KEGG's general ones. This genome's genes are matched to them by orthology.
Class: Environmental Information Processing > Signal transduction

Interactions and regulation (reference wiring, genes placed by orthology)
Key: -> activation, -| inhibition, => induced expression, =| repressed expression, --- binding, -+- dissociation, ..> indirect effect, -/- lost interaction, ... state change.
babo -> Smox
ADP -> Lkb1
Lkb1 -> AMPKalpha/alc; foxo (phosphorylation)
AMPKalpha/alc -> foxo (phosphorylation)
AMP -> Lkb1
Med -> Smox
bsk -> foxo (phosphorylation)
nmo -| foxo (phosphorylation)
homer -> Pi3K92E (indirect effect)
Pi3K92E -> Phosphatidylinositol-3,4,5-trisphosphate
Akt -> IKKbeta (phosphorylation)
Akt -| foxo (phosphorylation)
IKKbeta -| foxo (phosphorylation)
IKKbeta -| Pten
Pten -| Phosphatidylinositol-3,4,5-trisphosphate (dephosphorylation)
dco -> foxo (phosphorylation)
p38a/p38b/6501659 [P38] -> foxo (phosphorylation)
Cdk2 -| foxo (phosphorylation)
Art1 -> foxo (methylation)
Usp7 -| foxo
foxo => CycB/CycB3; polo/SAK; Gadd45; BNIP3; Atg12; Atg8a/6505784 [GABARAP]; 6498348 [katE]/6506282 [katE]; Sod2; 6494829 [pckA]/6494830 [pckA]; 6507154 [FBXO25_32]
Egfr -> drk
drk -> Sos
Sos -> Ras85D
Ras85D -> 6504877 [BRAF]
6504877 [BRAF] -> Dsor1 (phosphorylation)
Dsor1 -> rl (phosphorylation)
rl -| foxo (phosphorylation)

Genes
babo (6495076): TGF-beta receptor type-1 isoform X1 [K04674; EC 2.7.11.30]
Med (6505622): mothers against decapentaplegic homolog 4 isoform X1 [K04501]
Smox (6503668): mothers against decapentaplegic homolog 3 [K23605]
Lkb1 (6500393): serine/threonine-protein kinase stk11 isoform X1 [K07298; EC 2.7.11.1]
AMPKalpha (6503702): 5'-AMP-activated protein kinase catalytic subunit alpha-2 [K07198; EC 2.7.11.31]
alc (6495795): 5'-AMP-activated protein kinase subunit beta-1 [K07199]
nmo (6506444): serine/threonine-protein kinase NLK [K04468; EC 2.7.11.24]
Skp2 (6499609): S-phase kinase-associated protein 2 [K03875]
6505079: histone acetyltransferase p300 [K04498; EC 2.3.1.48]
Usp7 (6502271): ubiquitin carboxyl-terminal hydrolase 7 [K11838; EC 3.4.19.12]
bsk (6496954): stress-activated protein kinase JNK isoform X1 [K04440; EC 2.7.11.24]
Pi3K92E (6501103): phosphatidylinositol 4,5-bisphosphate 3-kinase catalytic subunit delta isoform [K00922; EC 2.7.1.153]
IKKbeta (6494177): inhibitor of nuclear factor kappa-B kinase subunit beta [K07209; EC 2.7.11.10]
Pten (6496952): phosphatidylinositol 3,4,5-trisphosphate 3-phosphatase and dual-specificity protein phosphatase PTEN isoform X1 [K01110; EC 3.1.3.16, 3.1.3.48, 3.1.3.67]
Akt (6498952): RAC serine/threonine-protein kinase [K04456; EC 2.7.11.1]
foxo (6499030): forkhead box protein O [K09408]
homer (6497765): LOW QUALITY PROTEIN: homer protein homolog 2 [K15010]
dco (6505935): discs overgrown protein kinase [K08960; EC 2.7.11.1]
Egfr (6495667): epidermal growth factor receptor isoform X1 [K04361; EC 2.7.10.1]
drk (6494044): protein enhancer of sevenless 2B [K04364]
Sos (6497087): protein son of sevenless [K03099]
Ras85D (6498854): ras-like protein 1 [K07827]
6504877: raf homolog serine/threonine-protein kinase Raf isoform X2 [K04365; EC 2.7.11.1]
Dsor1 (6492918): dual specificity mitogen-activated protein kinase kinase dSOR1 isoform X1 [K04368; EC 2.7.12.2]
rl (6496775): mitogen-activated protein kinase ERK-A isoform X3 [K04371; EC 2.7.11.24]
p38a (6501658): mitogen-activated protein kinase p38a [K04441; EC 2.7.11.24]
6501659: putative mitogen-activated protein kinase 14C [K04441; EC 2.7.11.24]
p38b (6505703): mitogen-activated protein kinase p38b [K04441; EC 2.7.11.24]
Cdk2 (6499484): cyclin-dependent kinase 2 [K02206; EC 2.7.11.22]
Art1 (6499876): protein arginine N-methyltransferase 1 [K11434; EC 2.1.1.319]
slp2 (6497853): fork head domain transcription factor slp2 [K09385]
CycB (6494190): G2/mitotic-specific cyclin-B [K21770]
CycB3 (6500783): G2/mitotic-specific cyclin-B3 [K21771]
polo (6492926): serine/threonine-protein kinase polo [K06631; EC 2.7.11.21]
SAK (6493575): serine/threonine-protein kinase PLK4 [K08863; EC 2.7.11.21]
Gadd45 (6495550): growth arrest and DNA damage-inducible protein GADD45 alpha [K04402]
BNIP3 (6506760): uncharacterized protein LOC6506760 isoform X1 [K15464]
Atg12 (6507432): autophagy protein 12-like [K08336]
Atg8a (6503516): gamma-aminobutyric acid receptor-associated protein [K08341]
6505784: gamma-aminobutyric acid receptor-associated protein [K08341]
6498348: catalase [K03781; EC 1.11.1.6]
6506282: catalase [K03781; EC 1.11.1.6]
Sod2 (6496288): superoxide dismutase [Mn], mitochondrial [K04564; EC 1.15.1.1]
6494829: phosphoenolpyruvate carboxykinase [GTP] [K01596; EC 4.1.1.32]
6494830: phosphoenolpyruvate carboxykinase [GTP] [K01596; EC 4.1.1.32]
6507154: F-box only protein 32 [K10305]
